EMBL GEMs Novosphingobium subterraneum DSM 12447: Other Amino Acid Metabolism
Organism: Novosphingobium subterraneum DSM 12447
3 reactions and 6 genes.
The model file names no subsystems; reactions are grouped by the subsystem or pathway that their identifiers have in BiGG, VMH, KEGG or MetaCyc, so a group may be only a fragment of its pathway.

- Choline + Nicotinamide adenine dinucleotide → Betaine aldehyde + H+ + Nicotinamide adenine dinucleotide - reduced in the cytosol. Choline dehydrogenase (EC 1.1.1.1), encoded by WP_039334507.1 or WP_039335831.1 or WP_039337927.1.
- D-Alanine + H2O + O2 → Hydrogen peroxide + Ammonium + Pyruvate in the cytosol. D amino acid oxidase (EC 1.4.3.3), encoded by WP_039335950.1.
- L-Alanine + Reduced glutathione → Cys-Gly + 5 L Glutamyl L alanine in the cytosol. G glutamyltransferase (EC 2.3.2.2), encoded by WP_039333078.1 and WP_039337586.1.

Genes: WP_039334507.1, WP_039335831.1, WP_039337927.1, WP_039335950.1, WP_039333078.1, WP_039337586.1